# Vibrio cholerae infection - Prionailurus bengalensis (leopard cat)
KEGG pathway pbg05110
Organism: Prionailurus bengalensis (leopard cat) (Eukaryotes > Animals > Mammals > Carnivora)
Projected from a reference pathway through KEGG orthologs, so not all of it need apply to this organism.
Class: Human Diseases > Infectious disease: bacterial

Interactions and regulation (reference wiring, genes placed by orthology):
  Key: -> activation, -| inhibition, => induced expression, =| repressed expression, --- binding, -+- dissociation, ..> indirect effect, -/- lost interaction, ... state change.
  ATP6V1A group (ATP6V1A, ATP6V1B2, ATP6V1B1, ATP6V1C1, ATP6V1C2, ATP6V1D, ATP6V1E1, ATP6V1E2, ATP6V1F, ATP6V1G1, ATP6V1G3, ATP6V1G2, ATP6V0E2, ATP6V0E1, ATP6V0A2, TCIRG1, ATP6V0A1, ATP6V0A4, ATP6V0D1, ATP6V0D2, ATP6V1H, ATP6AP1, ATP6V0C, ATP6V0B, 122482045 [ATPeV0B]) -> H+ (phosphorylation)
  ERO1A -> PDIA4
  122467218 [GNAS]/122467219 [GNAS] -> ADCY3/ADCY9
  KCNQ1 -> Potassium cation (phosphorylation)
  KCNQ1 -> PRKACB/PRKACA; SLC12A2; ADCY3/ADCY9 (phosphorylation) via 3',5'-Cyclic AMP
  PRKACB/PRKACA -> ADCY3/ADCY9 (phosphorylation) via 3',5'-Cyclic AMP
  PRKACB/PRKACA -> CFTR (phosphorylation)
  CFTR -> Cl- (phosphorylation)
  SLC12A2 -> Potassium cation; Sodium cation; Cl- (phosphorylation)
  SLC12A2 -> PRKACB/PRKACA; ADCY3/ADCY9 (phosphorylation) via 3',5'-Cyclic AMP
  PRKCA -> PLCG1/PLCG2 (phosphorylation) via Diacylglycerol
  PRKCA -> ACTB/ACTG1 (phosphorylation)

Genes:
  PLCG1 (122496268): 1-phosphatidylinositol 4,5-bisphosphate phosphodiesterase gamma-1 isoform X1 [K01116; EC 3.1.4.11]
  ATP6V1H (122495410): V-type proton ATPase subunit H isoform X1 [K02144]
  ATP6V1A (122491453): V-type proton ATPase catalytic subunit A [K02145; EC 7.1.2.2]
  ATP6V0D1 (122494381): V-type proton ATPase subunit d 1 [K02146]
  ATP6V0D2 (122495557): V-type proton ATPase subunit d 2 [K02146]
  ATP6V1B2 (122472669): V-type proton ATPase subunit B, brain isoform [K02147]
  ATP6V1B1 (122496979): V-type proton ATPase subunit B, kidney isoform [K02147]
  ATP6V1C1 (122495689): V-type proton ATPase subunit C 1 [K02148]
  ATP6V1C2 (122497467): V-type proton ATPase subunit C 2 isoform X1 [K02148]
  ATP6V1D (122469237): V-type proton ATPase subunit D isoform X1 [K02149]
  ATP6V1E1 (122473778): V-type proton ATPase subunit E 1 [K02150]
  ATP6V1E2 (122496802): V-type proton ATPase subunit E 2 [K02150]
  ATP6V1F (122488240): V-type proton ATPase subunit F [K02151]
  ATP6V1G1 (122475421): V-type proton ATPase subunit G 1 [K02152]
  ATP6V1G3 (122475962): V-type proton ATPase subunit G 3 [K02152]
  ATP6V1G2 (122478278): V-type proton ATPase subunit G 2 isoform X1 [K02152]
  ATP6V0E2 (122488498): V-type proton ATPase subunit e 2 [K02153]
  ATP6V0E1 (122492202): V-type proton ATPase subunit e 1 [K02153]
  ATP6V0A2 (122470138): V-type proton ATPase 116 kDa subunit a2 isoform X1 [K02154]
  TCIRG1 (122484074): V-type proton ATPase 116 kDa subunit a3 isoform X1 [K02154]
  ATP6V0A1 (122485604): V-type proton ATPase 116 kDa subunit a1 isoform X1 [K02154]
  ATP6V0A4 (122488378): V-type proton ATPase 116 kDa subunit a [K02154]
  ATP6V0C (122471802): V-type proton ATPase 16 kDa proteolipid subunit [K02155]
  PRKCA (122485801): protein kinase C alpha type isoform X1 [K02677; EC 2.7.11.13]
  ATP6V0B (122480391): LOW QUALITY PROTEIN: V-type proton ATPase 21 kDa proteolipid subunit [K03661]
  122482045: LOW QUALITY PROTEIN: V-type proton ATPase 21 kDa proteolipid subunit-like [K03661]
  ATP6AP1 (122477931): V-type proton ATPase subunit S1 [K03662]
  PRKACB (122480698): cAMP-dependent protein kinase catalytic subunit beta isoform X1 [K04345; EC 2.7.11.11]
  PRKACA (122486980): cAMP-dependent protein kinase catalytic subunit alpha isoform X1 [K04345; EC 2.7.11.11]
  122467218: guanine nucleotide-binding protein G(s) subunit alpha isoform X1 [K04632]
  122467219: neuroendocrine secretory protein 55 [K04632]
  KCNQ1 (122484118): potassium voltage-gated channel KQT-like subfamily member 1 [K04926]
  CFTR (122488303): cystic fibrosis transmembrane conductance regulator [K05031; EC 5.6.1.6]
  ACTB (122471245): actin beta/gamma 1 [K05692]
  ACTG1 (122485935): actin beta/gamma 1 [K05692]
  TJP1 (122468317): tight junction protein 1 [K05701]
  PLCG2 (122494519): 1-phosphatidylinositol 4,5-bisphosphate phosphodiesterase gamma-2 [K05859; EC 3.1.4.11]
  TJP2 (122474785): tight junction protein 2 [K06098]
  SEC61G (122487676): protein transport protein Sec61 subunit gamma [K07342]
  122492059: protein transport protein Sec61 subunit gamma-like [K07342]
  ARF1 (122485631): ADP-ribosylation factor 1 isoform X1 [K07937]
  122485728: ADP-ribosylation factor 2 isoform X1 [K07937]
  ADCY3 (122497386): adenylate cyclase type 3 isoform X1 [K08043; EC 4.6.1.1]
  ADCY9 (122471737): adenylate cyclase type 9 [K08049; EC 4.6.1.1]
  SEC61B (122475347): protein transport protein Sec61 subunit beta [K09481]
  PDIA4 (122488476): protein disulfide-isomerase A4 [K09582; EC 5.3.4.1]
  KDELR2 (122471261): ER lumen protein-retaining receptor 2 [K10949]
  KDELR3 (122472757): ER lumen protein-retaining receptor 3 isoform X1 [K10949]
  KDELR1 (122494894): ER lumen protein-retaining receptor 1 [K10949]
  ERO1A (122469095): ERO1-like protein alpha [K10950; EC 1.8.4.-]
  SLC12A2 (122486999): solute carrier family 12 member 2 isoform X1 [K10951]
  SEC61A2 (122472411): protein transport protein Sec61 subunit alpha isoform X1 [K10956]
  SEC61A1 (122487591): protein transport protein Sec61 subunit alpha [K10956]
